A KEGG organism pathway
Organism: Aliivibrio wodanis (Prokaryotes > Bacteria > other Gammaproteobacteria > Aliivibrio)
Derived from the reference map by orthology, which does not show that the pathway is active here.

[Reactions]
- 7-Methyl-3-oxo-6-octenoyl-CoA => 5-Methylhex-4-enoyl-CoA. 7-Methyl-3-oxo-6-octenoyl-CoA + CoA <=> 5-Methylhex-4-enoyl-CoA + Acetyl-CoA (R08091, EC 2.3.1.16). Catalysed by acetyl-CoA acyltransferase: fadA (AWOD_I_0024), fadI (AWOD_I_1932).
- (2E)-5-Methylhexa-2,4-dienoyl-CoA => 3-Hydroxy-5-methylhex-4-enoyl-CoA. (2E)-5-Methylhexa-2,4-dienoyl-CoA + H2O <=> 3-Hydroxy-5-methylhex-4-enoyl-CoA (R08093, EC 4.2.1.17). Catalysed by 3-hydroxyacyl-CoA dehydrogenase / enoyl-CoA hydratase / 3-hydroxybutyryl-CoA epimerase: fadJ (AWOD_I_1931); 3-hydroxyacyl-CoA dehydrogenase / enoyl-CoA hydratase / 3-hydroxybutyryl-CoA epimerase / enoyl-CoA isomerase: fadB (AWOD_I_0025).
- 3-Hydroxy-5-methylhex-4-enoyl-CoA => 5-Methyl-3-oxo-4-hexenoyl-CoA. 3-Hydroxy-5-methylhex-4-enoyl-CoA + NAD+ <=> 5-Methyl-3-oxo-4-hexenoyl-CoA + NADH + H+ (R08094, EC 1.1.1.35). Catalysed by 3-hydroxyacyl-CoA dehydrogenase / enoyl-CoA hydratase / 3-hydroxybutyryl-CoA epimerase: fadJ; 3-hydroxyacyl-CoA dehydrogenase / enoyl-CoA hydratase / 3-hydroxybutyryl-CoA epimerase / enoyl-CoA isomerase: fadB.
- 5-Methyl-3-oxo-4-hexenoyl-CoA => 3-Methylcrotonyl-CoA. 5-Methyl-3-oxo-4-hexenoyl-CoA + CoA <=> 3-Methylcrotonyl-CoA + Acetyl-CoA (R08095, EC 2.3.1.16). Catalysed by acetyl-CoA acyltransferase: fadA, fadI.
- cis-2-Methyl-5-isopropylhexa-2,5-dienoyl-CoA => 3-Hydroxy-2,6-dimethyl-5-methylene-heptanoyl-CoA. cis-2-Methyl-5-isopropylhexa-2,5-dienoyl-CoA + H2O <=> 3-Hydroxy-2,6-dimethyl-5-methylene-heptanoyl-CoA (R06411, EC 4.2.1.17). Catalysed by 3-hydroxyacyl-CoA dehydrogenase / enoyl-CoA hydratase / 3-hydroxybutyryl-CoA epimerase: fadJ; 3-hydroxyacyl-CoA dehydrogenase / enoyl-CoA hydratase / 3-hydroxybutyryl-CoA epimerase / enoyl-CoA isomerase: fadB.
- trans-2-Methyl-5-isopropylhexa-2,5-dienoyl-CoA => 3-Hydroxy-2,6-dimethyl-5-methylene-heptanoyl-CoA. trans-2-Methyl-5-isopropylhexa-2,5-dienoyl-CoA + H2O <=> 3-Hydroxy-2,6-dimethyl-5-methylene-heptanoyl-CoA (R06412, EC 4.2.1.17). Catalysed by 3-hydroxyacyl-CoA dehydrogenase / enoyl-CoA hydratase / 3-hydroxybutyryl-CoA epimerase: fadJ; 3-hydroxyacyl-CoA dehydrogenase / enoyl-CoA hydratase / 3-hydroxybutyryl-CoA epimerase / enoyl-CoA isomerase: fadB.

The pathway described above: Pinene, camphor and geraniol degradation - Aliivibrio wodanis
KEGG pathway awd00907
Class: Metabolism > Metabolism of terpenoids and polyketides
